Organism: Oryza alta
Source: MapMan bin assignment (PLAZA 5.0)

Preinitiation (44):
GWHGAZTO086115, GWHGAZTO055415, GWHGAZTO008424, GWHGAZTO060768, GWHGAZTO026785, GWHGAZTO072746, GWHGAZTO082486, GWHGAZTO003278, GWHGAZTO035361, GWHGAZTO021131, GWHGAZTO071908, GWHGAZTO046757, GWHGAZTO092672, GWHGAZTO033447, GWHGAZTO055627, GWHGAZTO015446, GWHGAZTO020273, GWHGAZTO006046, GWHGAZTO037270, GWHGAZTO058775, GWHGAZTO064034, GWHGAZTO084281, GWHGAZTO040069, GWHGAZTO067363, GWHGAZTO076678,
GWHGAZTO009152, GWHGAZTO053399, GWHGAZTO056761, GWHGAZTO028131, GWHGAZTO058346, GWHGAZTO004425, GWHGAZTO000834, GWHGAZTO077962, GWHGAZTO021259, GWHGAZTO061474, GWHGAZTO022476, GWHGAZTO002996, GWHGAZTO054499, GWHGAZTO093601, GWHGAZTO041075, GWHGAZTO011992, GWHGAZTO003589, GWHGAZTO045154, GWHGAZTO021130

Initiation (21):
GWHGAZTO023624, GWHGAZTO035162, GWHGAZTO062478, GWHGAZTO093162, GWHGAZTO052501, GWHGAZTO010260, GWHGAZTO047532, GWHGAZTO086396, GWHGAZTO098906, GWHGAZTO084181, GWHGAZTO081738, GWHGAZTO028602, GWHGAZTO054193, GWHGAZTO073807, GWHGAZTO084086, GWHGAZTO068993, GWHGAZTO099297, GWHGAZTO094192, GWHGAZTO065465, GWHGAZTO032694, GWHGAZTO013485

Elongation (54):
GWHGAZTO000293 GWHGAZTO001166 GWHGAZTO006162 GWHGAZTO010777 GWHGAZTO012459 GWHGAZTO014079 GWHGAZTO014440 GWHGAZTO018646 GWHGAZTO019654 GWHGAZTO021052 GWHGAZTO021062 GWHGAZTO021323 GWHGAZTO021551 GWHGAZTO021932 GWHGAZTO022779 GWHGAZTO030968 GWHGAZTO032409 GWHGAZTO034364 GWHGAZTO040298 GWHGAZTO040714 GWHGAZTO043218 GWHGAZTO043381 GWHGAZTO043385 GWHGAZTO043387 GWHGAZTO046836
GWHGAZTO048884 GWHGAZTO049607 GWHGAZTO052325 GWHGAZTO052810 GWHGAZTO053749 GWHGAZTO054241 GWHGAZTO058475 GWHGAZTO062908 GWHGAZTO064504 GWHGAZTO065822 GWHGAZTO066116 GWHGAZTO070252 GWHGAZTO071323 GWHGAZTO072673 GWHGAZTO072692 GWHGAZTO072933 GWHGAZTO073173 GWHGAZTO073590 GWHGAZTO076950 GWHGAZTO080636 GWHGAZTO081467 GWHGAZTO081902 GWHGAZTO083264 GWHGAZTO089024 GWHGAZTO090830
GWHGAZTO093673 GWHGAZTO096186 GWHGAZTO098732 GWHGAZTO099196

Maturation (15):
GWHGAZTO009140, GWHGAZTO010500, GWHGAZTO035946, GWHGAZTO030105, GWHGAZTO062691, GWHGAZTO079777, GWHGAZTO084887, GWHGAZTO027477, GWHGAZTO068470, GWHGAZTO031149, GWHGAZTO080841, GWHGAZTO077358, GWHGAZTO077359, GWHGAZTO061466, GWHGAZTO016727

Telomere (25):
GWHGAZTO072691, GWHGAZTO051100, GWHGAZTO042124, GWHGAZTO030014, GWHGAZTO097554, GWHGAZTO021061, GWHGAZTO051101, GWHGAZTO072531, GWHGAZTO051102, GWHGAZTO062745, GWHGAZTO089816, GWHGAZTO010580, GWHGAZTO014126, GWHGAZTO066615, GWHGAZTO061106, GWHGAZTO074357, GWHGAZTO001759, GWHGAZTO093211, GWHGAZTO020922, GWHGAZTO097555, GWHGAZTO023322, GWHGAZTO021443, GWHGAZTO079697, GWHGAZTO073057, GWHGAZTO030015

Endoreduplication (4):
GWHGAZTO001868, GWHGAZTO050537, GWHGAZTO050538, GWHGAZTO097025

MapMan bin: Cell cycle organisation > DNA replication
Identifier: 13.2
Parent bin: Cell cycle organisation
Child terms with annotated genes: Cell cycle organisation > DNA replication > preinitiation (44); Cell cycle organisation > DNA replication > initiation (21); Cell cycle organisation > DNA replication > elongation (54); Cell cycle organisation > DNA replication > maturation (15); Cell cycle organisation > DNA replication > telomere replication (25); Cell cycle organisation > DNA replication > endoreduplication (4)
